Myo-inositol biosynthesis in Lodderomyces metapsilosis

Class: Polyol metabolism. Proteins placed by automatic annotation (unreviewed entries).

Sub-pathway: myo-inositol from D-glucose 6-phosphate
Step 1 of 2: inositol-3-phosphate synthase (EC 5.5.1.4). Genes: I9W82_002730 (A0A8H7ZHX1)
  D-glucose 6-phosphate = 1D-myo-inositol 3-phosphate [RHEA:10716]
